Pathway: Nucleotide excision repair - Aerococcus tenax
KEGG pathway atj03420
Organism: Aerococcus tenax (Prokaryotes > Bacteria > Bacilli > Aerococcus)
The steps and any description are KEGG's general ones. This genome's genes are matched to them by orthology.
Class: Genetic Information Processing > Replication and repair

Nucleotide excision repair (NER) is a mechanism to recognize and repair bulky DNA damage caused by compounds, environmental carcinogens, and exposure to UV-light. In humans hereditary defects in the NER pathway are linked to at least three diseases: xeroderma pigmentosum (XP), Cockayne syndrome (CS), and trichothiodystrophy (TTD). The repair of damaged DNA involves at least 30 polypeptides within two different sub-pathways of NER known as transcription-coupled repair (TCR-NER) and global genome repair (GGR-NER). TCR refers to the expedited repair of lesions located in the actively transcribed strand of genes by RNA polymerase II (RNAP II). In GGR-NER the first step of damage recognition involves XPC-hHR23B complex together with XPE complex (in prokaryotes, uvrAB complex). The following steps of GGR-NER and TCR-NER are similar.

Genes:
  mfd (DBT50_0000770): transcription-repair coupling factor [K03723; EC 5.6.2.4]
  uvrA (DBT50_0001580): excinuclease ABC subunit UvrA [K03701]
  uvrB (DBT50_008370): excinuclease ABC subunit UvrB [K03702]
  uvrC (DBT50_0000805): excinuclease ABC subunit UvrC [K03703]
  DBT50_006480: UvrD-helicase domain-containing protein [K03657; EC 5.6.2.4]
  polA (DBT50_008760): DNA polymerase I [K02335; EC 2.7.7.7]
  ligA (DBT50_006485): NAD-dependent DNA ligase LigA [K01972; EC 6.5.1.2]
